Transport, extracellular in Lactobacillus jensenii 269 3 (part 2 of 3)
Subsystem of AGORA2 Lactobacillus jensenii 269 3, a genome-scale metabolic model of Lactobacillus jensenii 269 3, version 2.01. It holds 467 reactions and 107 genes.
Reactions are grouped by the subsystem they have in other AGORA2 strains.

- D-alanine [extracellular] + H+ [extracellular] <-> D-alanine [cytoplasm] + H+ [cytoplasm]. D-Alanine Transport via Proton Symport, encoded by LACJE0001_RS05105 or (LACJE0001_RS05105 and unknown gene). MetaNetX MNXR97135.
- meso-2,6-Diaminoheptanedioate [extracellular] + ATP [cytoplasm] + H2O [cytoplasm] -> meso-2,6-Diaminoheptanedioate [cytoplasm] + ADP [cytoplasm] + H+ [cytoplasm] + phosphate [cytoplasm]. M-diaminopimelic acid ABC transport, no gene assigned. MetaNetX MNXR1433.
- Diclofenac Acyl Glucuronide [extracellular] + H+ [extracellular] -> Diclofenac Acyl Glucuronide [cytoplasm] + H+ [cytoplasm]. Glucuronate transport in via proton symport Diclofenac Acyl Glucuronide, no gene assigned.
- Diclofenac [cytoplasm] -> Diclofenac [extracellular]. beta-glucuronidase reaction product export Diclofenac, no gene assigned.
- Di-N-Desethylamiodarone Glucuronide Conjugate (DDEA_Glc) [extracellular] + H+ [extracellular] -> Di-N-Desethylamiodarone Glucuronide Conjugate (DDEA_Glc) [cytoplasm] + H+ [cytoplasm]. Glucuronate transport in via proton symport Di-N-Desethylamiodarone Glucuronide Conjugate (DDEA_Glc), no gene assigned.
- Di-N-Desethylamiodarone (DDEA) [cytoplasm] -> Di-N-Desethylamiodarone (DDEA) [extracellular]. beta-glucuronidase reaction product export Di-N-Desethylamiodarone (DDEA), no gene assigned.
- Desmethylastemozole Glucuronide [extracellular] + H+ [extracellular] -> Desmethylastemozole Glucuronide [cytoplasm] + H+ [cytoplasm]. Glucuronate transport in via proton symport Desmethylastemozole Glucuronide, no gene assigned.
- Desmethylastemizole [cytoplasm] -> Desmethylastemizole [extracellular]. beta-glucuronidase reaction product export Desmethylastemizole, no gene assigned.
- ATP [cytoplasm] + Dextrin [extracellular] + H2O [cytoplasm] -> ADP [cytoplasm] + Dextrin [cytoplasm] + H+ [cytoplasm] + phosphate [cytoplasm]. Dextrin uptake via ABC transporter, no gene assigned.
- ATP [cytoplasm] + Gemcitabine [extracellular] + H2O [cytoplasm] -> ADP [cytoplasm] + Gemcitabine [cytoplasm] + H+ [cytoplasm] + phosphate [cytoplasm]. Gemcitabine (2,2-difluorodeoxycytidine) Purine nucleoside ABC transporter, no gene assigned.
- 2,2-Difluorodeoxyuridine [cytoplasm] -> 2,2-Difluorodeoxyuridine [extracellular]. 2,2-Difluorodeoxyuridine export, no gene assigned.
- Digoxin 16-Glucuronide [extracellular] + H+ [extracellular] -> Digoxin 16-Glucuronide [cytoplasm] + H+ [cytoplasm]. Glucuronate transport in via proton symport Digoxin 16-Glucuronide, no gene assigned.
- Digoxin [cytoplasm] -> Digoxin [extracellular]. beta-glucuronidase reaction product export Digoxin, no gene assigned.
- Deleobuvir Glucuronide [extracellular] + H+ [extracellular] -> Deleobuvir Glucuronide [cytoplasm] + H+ [cytoplasm]. Glucuronate transport in via proton symport Deleobuvir Glucuronide, no gene assigned.
- Deleobuvir [cytoplasm] -> Deleobuvir [extracellular]. beta-glucuronidase reaction product export Deleobuvir, no gene assigned.
- 5-O-Desmethyl Donepezil [cytoplasm] -> 5-O-Desmethyl Donepezil [extracellular]. beta-glucuronidase reaction product export 5-O-Desmethyl Donepezil, no gene assigned.
- 6-O-Desmethyldonepezil [cytoplasm] -> 6-O-Desmethyldonepezil [extracellular]. beta-glucuronidase reaction product export 6-O-Desmethyldonepezil, no gene assigned.
- Donepezil Metabolite M11 [extracellular] + H+ [extracellular] -> Donepezil Metabolite M11 [cytoplasm] + H+ [cytoplasm]. Glucuronate transport in via proton symport Donepezil Metabolite M11, no gene assigned.
- Donepezil Metabolite M12 [extracellular] + H+ [extracellular] -> Donepezil Metabolite M12 [cytoplasm] + H+ [cytoplasm]. Glucuronate transport in via proton symport Donepezil Metabolite M12, no gene assigned.
- Donepezil Metabolite M13 [extracellular] + H+ [extracellular] -> Donepezil Metabolite M13 [cytoplasm] + H+ [cytoplasm]. Glucuronate transport in via proton symport Donepezil Metabolite M13, no gene assigned.
- Donepezil Metabolite M14 [extracellular] + H+ [extracellular] -> Donepezil Metabolite M14 [cytoplasm] + H+ [cytoplasm]. Glucuronate transport in via proton symport Donepezil Metabolite M14, no gene assigned.
- Donepezil Metabolite M9 [cytoplasm] -> Donepezil Metabolite M9 [extracellular]. beta-glucuronidase reaction product export Donepezil Metabolite M9, no gene assigned.
- Etravarine Dihydroxylated Glucuronide [extracellular] + H+ [extracellular] -> Etravarine Dihydroxylated Glucuronide [cytoplasm] + H+ [cytoplasm]. Glucuronate transport in via proton symport Etravarine Dihydroxylated Glucuronide, no gene assigned.
- Etravarine Dihydroxylated (M4, M5, M6) [cytoplasm] -> Etravarine Dihydroxylated (M4, M5, M6) [extracellular]. beta-glucuronidase reaction product export Etravarine Dihydroxylated (M4  M5  M6), no gene assigned.
- Dihydroxyvoriconazole Glucuronide [extracellular] + H+ [extracellular] -> Dihydroxyvoriconazole Glucuronide [cytoplasm] + H+ [cytoplasm]. Glucuronate transport in via proton symport Dihydroxyvoriconazole Glucuronide, no gene assigned.
- Dihydroxyvoriconazole [cytoplasm] -> Dihydroxyvoriconazole [extracellular]. beta-glucuronidase reaction product export Dihydroxyvoriconazole, no gene assigned.
- ATP [cytoplasm] + 2-deoxy-D-ribose [extracellular] + H2O [cytoplasm] -> ADP [cytoplasm] + 2-deoxy-D-ribose [cytoplasm] + H+ [cytoplasm] + phosphate [cytoplasm]. Deoxyribose transport via ABC system, encoded by LACJE0001_RS07800 and LACJE0001_RS07805 and LACJE0001_RS07810 and LACJE0001_RS07795. MetaNetX MNXR53371.
- H+ [extracellular] + D-serine [extracellular] <-> H+ [cytoplasm] + D-serine [cytoplasm]. d_Serine transport via proton symport, encoded by LACJE0001_RS05105. MetaNetX MNXR1803.
- Dextrorphan O-Glucuronide [extracellular] + H+ [extracellular] -> Dextrorphan O-Glucuronide [cytoplasm] + H+ [cytoplasm]. Glucuronate transport in via proton symport Dextrorphan O-Glucuronide, no gene assigned.
- Dextrorphan [cytoplasm] -> Dextrorphan [extracellular]. beta-glucuronidase reaction product export Dextrorphan, no gene assigned.
- H+ [extracellular] + D-lactate [extracellular] <-> H+ [cytoplasm] + D-lactate [cytoplasm]. D-Lactate Transport via Proton Symport, no gene assigned. MetaNetX MNXR97838.
- Efavirenz Glucuronide [extracellular] + H+ [extracellular] -> Efavirenz Glucuronide [cytoplasm] + H+ [cytoplasm]. Glucuronate transport in via proton symport Efavirenz Glucuronide, no gene assigned.
- Efavirenz [cytoplasm] -> Efavirenz [extracellular]. beta-glucuronidase reaction product export Efavirenz, no gene assigned.
- Eltrombopag Glucuronide (M2) [extracellular] + H+ [extracellular] -> Eltrombopag Glucuronide (M2) [cytoplasm] + H+ [cytoplasm]. Glucuronate transport in via proton symport Eltrombopag Glucuronide (M2), no gene assigned.
- Eltrombopag M3 (Glucuronide Conjugate) [extracellular] + H+ [extracellular] -> Eltrombopag M3 (Glucuronide Conjugate) [cytoplasm] + H+ [cytoplasm]. Glucuronate transport in via proton symport Eltrombopag M3 (Glucuronide Conjugate), no gene assigned.
- Eltrombopag M4 (Glucuronide Conjugate) [extracellular] + H+ [extracellular] -> Eltrombopag M4 (Glucuronide Conjugate) [cytoplasm] + H+ [cytoplasm]. Glucuronate transport in via proton symport Eltrombopag M4 (Glucuronide Conjugate), no gene assigned.
- Eltrombopag [cytoplasm] -> Eltrombopag [extracellular]. beta-glucuronidase reaction product export Eltrombopag, no gene assigned.
- Estradiol c [cytoplasm] -> Estradiol c [extracellular]. beta-glucuronidase reaction product export estradiol, no gene assigned.
- Estriol c [cytoplasm] -> Estriol c [extracellular]. beta-glucuronidase reaction product export estriol, no gene assigned.
- Estrone cytosol [cytoplasm] -> Estrone cytosol [extracellular]. beta-glucuronidase reaction product export estrone, no gene assigned.
- Ethanol [extracellular] + H+ [extracellular] <-> Ethanol [cytoplasm] + H+ [cytoplasm]. ethanol reversible transport via proton symport, no gene assigned.
- Ezetimibe Glucuronide [extracellular] + H+ [extracellular] -> Ezetimibe Glucuronide [cytoplasm] + H+ [cytoplasm]. Glucuronate transport in via proton symport Ezetimibe Glucuronide, no gene assigned.
- Ezetimibe [cytoplasm] -> Ezetimibe [extracellular]. beta-glucuronidase reaction product export Ezetimibe, no gene assigned.
- ATP [cytoplasm] + Fe3+ [extracellular] + H2O [cytoplasm] -> ADP [cytoplasm] + Fe3+ [cytoplasm] + H+ [cytoplasm] + phosphate [cytoplasm]. iron (III) transport via ABC system (EC 3.6.3.30), no gene assigned. MetaNetX MNXR2227.
- Formate [extracellular] <-> Formate [cytoplasm]. formate transport via diffusion, no gene assigned.
- D-Fructose [extracellular] + Phosphoenolpyruvate [cytoplasm] -> D-Fructose 1-phosphate [cytoplasm] + Pyruvate [cytoplasm]. D-fructose transport via PEP:Pyr PTS, encoded by unknown gene and LACJE0001_RS00385 and LACJE0001_RS00385 and LACJE0001_RS00385 and LACJE0001_RS02820. MetaNetX MNXR82881.
- fluvstatin-glucuronide [extracellular] + H+ [extracellular] -> fluvstatin-glucuronide [cytoplasm] + H+ [cytoplasm]. Glucuronate transport in via proton symport fluvstatin-glucuronide, no gene assigned.
- des-isopropyl-dihydro-fluvastatin-tetranor-glucuronide [extracellular] + H+ [extracellular] -> des-isopropyl-dihydro-fluvastatin-tetranor-glucuronide [cytoplasm] + H+ [cytoplasm]. Glucuronate transport in via proton symport des-isopropyl-dihydro-fluvastatin-tetranor-glucuronide, no gene assigned.
- des-isopropyl-dihydro-fluvastatin-tetranor [cytoplasm] -> des-isopropyl-dihydro-fluvastatin-tetranor [extracellular]. beta-glucuronidase reaction product export des-isopropyl-dihydro-fluvastatin-tetranor, no gene assigned.
- fluvastatin [cytoplasm] -> fluvastatin [extracellular]. beta-glucuronidase reaction product export fluvastatin, no gene assigned.
- galactitol [extracellular] + Phosphoenolpyruvate [cytoplasm] -> Galactitol 1-phosphate [cytoplasm] + Pyruvate [cytoplasm]. Galactitol transport via PEP:Pyr PTS, encoded by unknown genes and LACJE0001_RS02820. MetaNetX MNXR2532.
- D-Glucosamine [extracellular] + Phosphoenolpyruvate [cytoplasm] -> D-Glucosamine 6-phosphate [cytoplasm] + Pyruvate [cytoplasm]. D-glucosamine transport via PEP:Pyr PTS, encoded by unknown gene and LACJE0001_RS02820. MetaNetX MNXR2545.
- glucuronide-conjugate of 3-methoxy-acetaminophen [extracellular] + H+ [extracellular] -> glucuronide-conjugate of 3-methoxy-acetaminophen [cytoplasm] + H+ [cytoplasm]. Glucuronate transport in via proton symport glucuronide-conjugate of 3-methoxy-acetaminophen, no gene assigned.
- D-gluconate [extracellular] + H+ [extracellular] <-> D-gluconate [cytoplasm] + H+ [cytoplasm]. D-gluconate transport via proton symport, reversible, no gene assigned. MetaNetX MNXR2667.
- D-glucuronate [extracellular] + H+ [extracellular] <-> D-glucuronate [cytoplasm] + H+ [cytoplasm]. glucuronate transport in via proton symport, no gene assigned. MetaNetX MNXR2684.
- ATP [cytoplasm] + D-glucose [extracellular] + H2O [cytoplasm] -> ADP [cytoplasm] + D-glucose [cytoplasm] + H+ [cytoplasm] + phosphate [cytoplasm]. D-glucose transport via ABC system (EC 3.6.3.17), encoded by (LACJE0001_RS07500 and LACJE0001_RS07495 and LACJE0001_RS07505) or LACJE0001_RS01160 or LACJE0001_RS07515 or LACJE0001_RS05375. MetaNetX MNXR93922.
- D-glucose [extracellular] + Phosphoenolpyruvate [cytoplasm] -> D-Glucose 6-phosphate [cytoplasm] + Pyruvate [cytoplasm]. D-glucose transport via PEP:Pyr PTS, encoded by unknown gene and LACJE0001_RS02820 and unknown genes. MetaNetX MNXR93928.
- Galantamine Glucuronide [extracellular] + H+ [extracellular] -> Galantamine Glucuronide [cytoplasm] + H+ [cytoplasm]. Glucuronate transport in via proton symport Galantamine Glucuronide, no gene assigned.
- Galantamine [cytoplasm] -> Galantamine [extracellular]. beta-glucuronidase reaction product export Galantamine, no gene assigned.
- L-glutamate [extracellular] + H+ [extracellular] <-> L-glutamate [cytoplasm] + H+ [cytoplasm]. L-glutamate transport via proton symport, reversible, encoded by LACJE0001_RS01225. MetaNetX MNXR31615.
- ATP [cytoplasm] + Glycyl-L-asparagine [extracellular] + H2O [cytoplasm] -> ADP [cytoplasm] + Glycyl-L-asparagine [cytoplasm] + H+ [cytoplasm] + phosphate [cytoplasm]. Glycyl-L-asparagine transport via ABC system, encoded by LACJE0001_RS02145 or LACJE0001_RS02135 or LACJE0001_RS02150 or LACJE0001_RS02130. MetaNetX MNXR66738.
- ATP [cytoplasm] + Glycyl-L-aspartate [extracellular] + H2O [cytoplasm] -> ADP [cytoplasm] + Glycyl-L-aspartate [cytoplasm] + H+ [cytoplasm] + phosphate [cytoplasm]. Glycyl-L-aspartate transport via ABC system, encoded by LACJE0001_RS02145 or LACJE0001_RS02135 or LACJE0001_RS02150 or LACJE0001_RS02130. MetaNetX MNXR66732.
- ATP [cytoplasm] + Glycerol 3-phosphate [extracellular] + H2O [cytoplasm] -> ADP [cytoplasm] + Glycerol 3-phosphate [cytoplasm] + H+ [cytoplasm] + phosphate [cytoplasm]. sn-Glycerol 3-phosphate transport via ABC system (EC 3.6.3.20), encoded by LACJE0001_RS05960 or LACJE0001_RS05980 or LACJE0001_RS05985 or LACJE0001_RS03040 or LACJE0001_RS07065 or LACJE0001_RS05970. MetaNetX MNXR2750.
- ATP [cytoplasm] + Gly-Cys [extracellular] + H2O [cytoplasm] -> ADP [cytoplasm] + Gly-Cys [cytoplasm] + H+ [cytoplasm] + phosphate [cytoplasm]. Gly-Cys ABC transporter, encoded by LACJE0001_RS02145 or LACJE0001_RS02135 or LACJE0001_RS02150 or LACJE0001_RS02130. MetaNetX MNXR29608.
- Glycerol [cytoplasm] <-> Glycerol [extracellular]. Glycerol Transport via Channel, encoded by LACJE0001_RS04065 or LACJE0001_RS07160. MetaNetX MNXR100343.
- ATP [cytoplasm] + Glycyl-L-glutamine [extracellular] + H2O [cytoplasm] -> ADP [cytoplasm] + Glycyl-L-glutamine [cytoplasm] + H+ [cytoplasm] + phosphate [cytoplasm]. Glycyl-L-glutamine transport via ABC system, encoded by LACJE0001_RS02145 or LACJE0001_RS02135 or LACJE0001_RS02150 or LACJE0001_RS02130. MetaNetX MNXR66739.
- ATP [cytoplasm] + Glycyl-L-glutamate [extracellular] + H2O [cytoplasm] -> ADP [cytoplasm] + Glycyl-L-glutamate [cytoplasm] + H+ [cytoplasm] + phosphate [cytoplasm]. Glycyl-L-glutamate transport via ABC system, encoded by LACJE0001_RS02145 or LACJE0001_RS02135 or LACJE0001_RS02150 or LACJE0001_RS02130. MetaNetX MNXR66729.
- Glycylleucine [extracellular] + H+ [extracellular] -> Glycylleucine [cytoplasm] + H+ [cytoplasm]. Transport of Glycylleucine by the Apical Pept1 Amino Acid Transporters, encoded by LACJE0001_RS02145 or LACJE0001_RS02135 or LACJE0001_RS02150 or LACJE0001_RS02130. MetaNetX MNXR100350.
- ATP [cytoplasm] + Glycyl-L-methionine [extracellular] + H2O [cytoplasm] -> ADP [cytoplasm] + Glycyl-L-methionine [cytoplasm] + H+ [cytoplasm] + phosphate [cytoplasm]. Glycyl-L-methionine transport via ABC system, encoded by LACJE0001_RS02145 or LACJE0001_RS02135 or LACJE0001_RS02150 or LACJE0001_RS02130. MetaNetX MNXR66730.
- ATP [cytoplasm] + Glycylphenylalanine [extracellular] + H2O [cytoplasm] -> ADP [cytoplasm] + Glycylphenylalanine [cytoplasm] + H+ [cytoplasm] + phosphate [cytoplasm]. Glycyl-L-phenylalanine transport via ABC system, encoded by LACJE0001_RS02145 or LACJE0001_RS02135 or LACJE0001_RS02150 or LACJE0001_RS02130. MetaNetX MNXR29610.
- ATP [cytoplasm] + Glycylproline [extracellular] + H2O [cytoplasm] -> ADP [cytoplasm] + Glycylproline [cytoplasm] + H+ [cytoplasm] + phosphate [cytoplasm]. Glycyl-L-proline transport via ABC system, encoded by LACJE0001_RS02145 or LACJE0001_RS02135 or LACJE0001_RS02150 or LACJE0001_RS02130. MetaNetX MNXR27780.
- ATP [cytoplasm] + Glycyl-L-tyrosine [extracellular] + H2O [cytoplasm] -> ADP [cytoplasm] + Glycyl-L-tyrosine [cytoplasm] + H+ [cytoplasm] + phosphate [cytoplasm]. Glycyl-L-tyrosine transport via ABC system, encoded by LACJE0001_RS02145 or LACJE0001_RS02135 or LACJE0001_RS02150 or LACJE0001_RS02130. MetaNetX MNXR29611.
- Glycine [extracellular] + H+ [extracellular] <-> Glycine [cytoplasm] + H+ [cytoplasm]. Glycine Reversible Transport via Proton Symport, encoded by 596325.3.985_7.peg. MetaNetX MNXR100368.
- Gemfibrozil 1-O-Beta-Glucuronide [extracellular] + H+ [extracellular] -> Gemfibrozil 1-O-Beta-Glucuronide [cytoplasm] + H+ [cytoplasm]. Glucuronate transport in via proton symport Gemfibrozil 1-O-Beta-Glucuronide, no gene assigned.
- M3 Glucuronide [extracellular] + H+ [extracellular] -> M3 Glucuronide [cytoplasm] + H+ [cytoplasm]. Glucuronate transport in via proton symport M3 Glucuronide, no gene assigned.
- Gemfibrozil M3 (Benzoic Acid Metabolite) [cytoplasm] -> Gemfibrozil M3 (Benzoic Acid Metabolite) [extracellular]. beta-glucuronidase reaction product export Gemfibrozil M3 (Benzoic Acid Metabolite), no gene assigned.
- M2 Glucuronide [extracellular] + H+ [extracellular] -> M2 Glucuronide [cytoplasm] + H+ [cytoplasm]. Glucuronate transport in via proton symport M2 Glucuronide, no gene assigned.
- Gemfibrozil M2 (Benzyl Alcohol Metabolite) [cytoplasm] -> Gemfibrozil M2 (Benzyl Alcohol Metabolite) [extracellular]. beta-glucuronidase reaction product export Gemfibrozil M2 (Benzyl Alcohol Metabolite), no gene assigned.
- M1 Glucuronide [extracellular] + H+ [extracellular] -> M1 Glucuronide [cytoplasm] + H+ [cytoplasm]. Glucuronate transport in via proton symport M1 Glucuronide, no gene assigned.
- Gemfibrozil M1 (4-Ring Hydroxylated Metabolite) [cytoplasm] -> Gemfibrozil M1 (4-Ring Hydroxylated Metabolite) [extracellular]. beta-glucuronidase reaction product export Gemfibrozil M1 (4-Ring Hydroxylated Metabolite), no gene assigned.
- Gemfibrozil [cytoplasm] -> Gemfibrozil [extracellular]. beta-glucuronidase reaction product export Gemfibrozil, no gene assigned.
- glucuronide-thiomethyl-acetaminophen conjugate [extracellular] + H+ [extracellular] -> glucuronide-thiomethyl-acetaminophen conjugate [cytoplasm] + H+ [cytoplasm]. Glucuronate transport in via proton symport glucuronide-thiomethyl-acetaminophen conjugate, no gene assigned.
- H2O [extracellular] <-> H2O [cytoplasm]. H2O Transport via Diffusion, no gene assigned. MetaNetX MNXR98641.
- ATP [cytoplasm] + H2O [cytoplasm] + Protoheme [extracellular] -> ADP [cytoplasm] + H+ [cytoplasm] + Protoheme [cytoplasm] + phosphate [cytoplasm]. Heme transport via ABC system (EC 3.6.3.41), no gene assigned. MetaNetX MNXR76153.
- ATP [cytoplasm] + H2O [cytoplasm] + Hg2+ [cytoplasm] -> ADP [cytoplasm] + H+ [cytoplasm] + Hg2+ [extracellular] + phosphate [cytoplasm]. Mercury (Hg+2) ABC transporter, encoded by LACJE0001_RS02430. MetaNetX MNXR2956.
- L-histidine [cytoplasm] <-> L-histidine [extracellular]. Transport of L-Histidine by Y+ Transporter, encoded by 596325.3.348_16.peg or 596325.3.349_16.peg.
- 4-Amino-5-hydroxymethyl-2-methylpyrimidine [extracellular] + ATP [cytoplasm] + H2O [cytoplasm] -> 4-Amino-5-hydroxymethyl-2-methylpyrimidine [cytoplasm] + ADP [cytoplasm] + H+ [cytoplasm] + phosphate [cytoplasm]. Hydroxymethylpyrimidine transport via ABC, encoded by 596325.3.1432_28.peg or 596325.3.1433_29.peg or 596325.3.248_26.peg.
- 4-Amino-5-hydroxymethyl-2-methylpyrimidine [extracellular] + H+ [extracellular] -> 4-Amino-5-hydroxymethyl-2-methylpyrimidine [cytoplasm] + H+ [cytoplasm]. Hydroxymethylpyrimidine transport via proton symporter, encoded by 596325.3.246.peg.
- H+ [extracellular] + Hesperetin 3,7-Diglucuronide [extracellular] -> H+ [cytoplasm] + Hesperetin 3,7-Diglucuronide [cytoplasm]. Glucuronate transport in via proton symport Hesperetin 3 7-Diglucuronide, no gene assigned.
- H+ [extracellular] + Hesperetin 3-O-Glucuronide 7-Sulfate [extracellular] -> H+ [cytoplasm] + Hesperetin 3-O-Glucuronide 7-Sulfate [cytoplasm]. Glucuronate transport in via proton symport Hesperetin 3-O-Glucuronide 7-Sulfate, no gene assigned.
- Hesperetin 3-O-Sulfate [cytoplasm] -> Hesperetin 3-O-Sulfate [extracellular]. beta-glucuronidase reaction product export Hesperetin 3-O-Sulfate, no gene assigned.
- H+ [extracellular] + Hesperetin 7-O-Glucuronide 3-Sulfate [extracellular] -> H+ [cytoplasm] + Hesperetin 7-O-Glucuronide 3-Sulfate [cytoplasm]. Glucuronate transport in via proton symport Hesperetin 7-O-Glucuronide 3-Sulfate, no gene assigned.
- Hesperetin 7-O-Sulfate [cytoplasm] -> Hesperetin 7-O-Sulfate [extracellular]. beta-glucuronidase reaction product export Hesperetin 7-O-Sulfate, no gene assigned.
- Hesperetin [cytoplasm] -> Hesperetin [extracellular]. beta-glucuronidase reaction product export Hesperetin, no gene assigned.
- Hypoxanthine [extracellular] <-> Hypoxanthine [cytoplasm]. Hypoxanthine Transport, encoded by LACJE0001_RS04865 or LACJE0001_RS04860. MetaNetX MNXR100749.
- H+ [extracellular] + ibuprofen acyl glucuronide [extracellular] -> H+ [cytoplasm] + ibuprofen acyl glucuronide [cytoplasm]. Glucuronate transport in via proton symport ibuprofen acyl glucuronide, no gene assigned.
- ibuprofen-S [cytoplasm] -> ibuprofen-S [extracellular]. beta-glucuronidase reaction product export ibuprofen-S, no gene assigned.
- H+ [extracellular] + L-isoleucine [extracellular] <-> H+ [cytoplasm] + L-isoleucine [cytoplasm]. L-isoleucine reversible transport via proton symport, encoded by LACJE0001_RS07305. MetaNetX MNXR3095.
- L-isoleucine [extracellular] + Sodium [extracellular] -> L-isoleucine [cytoplasm] + Sodium [cytoplasm]. Transport of L-Isoleucine  via Sodium Symport, encoded by 596325.3.1411_27.peg. MetaNetX MNXR100823.
- H+ [extracellular] + Indomethacin Glucuronide [extracellular] -> H+ [cytoplasm] + Indomethacin Glucuronide [cytoplasm]. Glucuronate transport in via proton symport Indomethacin Glucuronide, no gene assigned.
- Indomethacin [cytoplasm] -> Indomethacin [extracellular]. beta-glucuronidase reaction product export Indomethacin, no gene assigned.
- H+ [extracellular] + Inosine [extracellular] -> H+ [cytoplasm] + Inosine [cytoplasm]. inosine transport in via proton symport, irreversible, no gene assigned.
- H+ [extracellular] + Indanyl Glucuronide M1 [extracellular] -> H+ [cytoplasm] + Indanyl Glucuronide M1 [cytoplasm]. Glucuronate transport in via proton symport Indanyl Glucuronide M1, no gene assigned.
- Indinavir [cytoplasm] -> Indinavir [extracellular]. beta-glucuronidase reaction product export Indinavir, no gene assigned.
- H+ [extracellular] + Isosorbide 5-Mononitrate 2-Beta-D-Glucuronide [extracellular] -> H+ [cytoplasm] + Isosorbide 5-Mononitrate 2-Beta-D-Glucuronide [cytoplasm]. Glucuronate transport in via proton symport Isosorbide 5-Mononitrate 2-Beta-D-Glucuronide, no gene assigned.
- Isosorbide 5-Mononitrate [cytoplasm] -> Isosorbide 5-Mononitrate [extracellular]. beta-glucuronidase reaction product export Isosorbide 5-Mononitrate, no gene assigned.
- H+ [extracellular] + Ketoprofen Glucuronide [extracellular] -> H+ [cytoplasm] + Ketoprofen Glucuronide [cytoplasm]. Glucuronate transport in via proton symport Ketoprofen Glucuronide, no gene assigned.
- Ketoprofen (2-(3-Benzoylphenyl)Propionic Acid) [cytoplasm] -> Ketoprofen (2-(3-Benzoylphenyl)Propionic Acid) [extracellular]. beta-glucuronidase reaction product export Ketoprofen (2-(3-Benzoylphenyl)Propionic Acid), no gene assigned.
- Lactose [extracellular] + Phosphoenolpyruvate [cytoplasm] -> Lactose 6-phosphate [cytoplasm] + Pyruvate [cytoplasm]. Lactose transport via PEP:Pyr PTS (EC 2.8.3.1), encoded by LACJE0001_RS00525 or LACJE0001_RS00535 or LACJE0001_RS00525. MetaNetX MNXR3198.
- H+ [extracellular] + L-leucine [extracellular] <-> H+ [cytoplasm] + L-leucine [cytoplasm]. L-leucine reversible transport via proton symport, encoded by LACJE0001_RS07305. MetaNetX MNXR3223.
- L-leucine [extracellular] + Sodium [extracellular] -> L-leucine [cytoplasm] + Sodium [cytoplasm]. Transport of L-Leucine via Sodium Symport, encoded by 596325.3.1411_27.peg. MetaNetX MNXR101056.
- Losartan-E3174/ losartan-M6 [cytoplasm] -> Losartan-E3174/ losartan-M6 [extracellular]. beta-glucuronidase reaction product export Losartan-E3174/ losartan-M6, no gene assigned.
- H+ [extracellular] + Losartan-N1-glucuronide [extracellular] -> H+ [cytoplasm] + Losartan-N1-glucuronide [cytoplasm]. Glucuronate transport in via proton symport Losartan-N1-glucuronide, no gene assigned.
- H+ [extracellular] + Losartan-M4 (glucuronide derivative) [extracellular] -> H+ [cytoplasm] + Losartan-M4 (glucuronide derivative) [cytoplasm]. Glucuronate transport in via proton symport Losartan-M4 (glucuronide derivative), no gene assigned.
- H+ [extracellular] + Losartan-N2-glucuronide / Losartan-M7 [extracellular] -> H+ [cytoplasm] + Losartan-N2-glucuronide / Losartan-M7 [cytoplasm]. Glucuronate transport in via proton symport Losartan-N2-glucuronide / Losartan-M7, no gene assigned.
- Losartan [cytoplasm] -> Losartan [extracellular]. beta-glucuronidase reaction product export Losartan, no gene assigned.
- H+ [extracellular] + L-lysine [extracellular] <-> H+ [cytoplasm] + L-lysine [cytoplasm]. L-lysine reversible transport via proton symport, encoded by 596325.3.1473_25.peg or 596325.3.1474_23_24.peg or 596325.3.1474_23_24.peg. MetaNetX MNXR3355.
- H+ [extracellular] + L-lactate [extracellular] <-> H+ [cytoplasm] + L-lactate [cytoplasm]. L-Lactate Reversible Transport via Proton Symport, encoded by LACJE0001_RS00410 or LACJE0001_RS00405. MetaNetX MNXR101277.
- L-malate [extracellular] + Sodium [extracellular] <-> L-malate [cytoplasm] + Sodium [cytoplasm]. na1[c]/malate symporter, encoded by LACJE0001_RS04070 or LACJE0001_RS07840. MetaNetX MNXR27594.
- H+ [extracellular] + L-malate [extracellular] <-> H+ [cytoplasm] + L-malate [cytoplasm]. L-malate reversible transport via proton symport, encoded by LACJE0001_RS07840 or LACJE0001_RS04070. MetaNetX MNXR3409.
- ATP [cytoplasm] + H2O [cytoplasm] + Maltohexaose [extracellular] -> ADP [cytoplasm] + H+ [cytoplasm] + Maltohexaose [cytoplasm] + phosphate [cytoplasm]. maltohexaose transport via ABC system, encoded by LACJE0001_RS05360 or LACJE0001_RS05355 or LACJE0001_RS05365. MetaNetX MNXR55687.
- ATP [cytoplasm] + H2O [cytoplasm] + maltotriose [extracellular] -> ADP [cytoplasm] + H+ [cytoplasm] + maltotriose [cytoplasm] + phosphate [cytoplasm]. Maltotriose transport via ABC system (EC 3.6.3), encoded by unknown gene and LACJE0001_RS05355 and LACJE0001_RS05365 and LACJE0001_RS05360. MetaNetX MNXR55689.
- ATP [cytoplasm] + H2O [cytoplasm] + Maltose [extracellular] -> ADP [cytoplasm] + H+ [cytoplasm] + Maltose [cytoplasm] + phosphate [cytoplasm]. maltose transport via ABC system (EC 3.6.3.19), encoded by (LACJE0001_RS07505 and LACJE0001_RS07495 and LACJE0001_RS07500) or LACJE0001_RS07515 or LACJE0001_RS01160 or LACJE0001_RS05375 or (LACJE0001_RS05355 and LACJE0001_RS05365 and LACJE0001_RS05360). MetaNetX MNXR3403.
- Maltose [extracellular] + Phosphoenolpyruvate [cytoplasm] -> Maltose 6-phosphate [cytoplasm] + Pyruvate [cytoplasm]. maltose transport via PEP:Pyr PTS, encoded by unknown genes and LACJE0001_RS02820 and unknown gene. MetaNetX MNXR3404.
- D-Mannose [extracellular] + Phosphoenolpyruvate [cytoplasm] -> D-Mannose 6-phosphate [cytoplasm] + Pyruvate [cytoplasm]. D-mannose transport via PEP:Pyr PTS, encoded by LACJE0001_RS05095 or (unknown gene and LACJE0001_RS05085 and LACJE0001_RS02820 and LACJE0001_RS05085 and (LACJE0001_RS05090 or LACJE0001_RS04320)). MetaNetX MNXR3429.
- H+ [extracellular] + Midazolam-Glucuronide [extracellular] -> H+ [cytoplasm] + Midazolam-Glucuronide [cytoplasm]. Glucuronate transport in via proton symport Midazolam-glucuronide, no gene assigned.
- H+ [extracellular] + Midazolam Glucuronide [extracellular] -> H+ [cytoplasm] + Midazolam Glucuronide [cytoplasm]. Glucuronate transport in via proton symport Midazolam Glucuronide, no gene assigned.
- Midazolam [cytoplasm] -> Midazolam [extracellular]. beta-glucuronidase reaction product export Midazolam, no gene assigned.
- ATP [cytoplasm] + H2O [cytoplasm] + L-methionyl-L-alanine [extracellular] -> ADP [cytoplasm] + H+ [cytoplasm] + L-methionyl-L-alanine [cytoplasm] + phosphate [cytoplasm]. L-methionyl-L-alanine transport via ABC system, encoded by LACJE0001_RS02145 or LACJE0001_RS02135 or LACJE0001_RS02150 or LACJE0001_RS02130. MetaNetX MNXR79907.
- ATP [cytoplasm] + H2O [cytoplasm] + D-Methionine [extracellular] -> ADP [cytoplasm] + H+ [cytoplasm] + D-Methionine [cytoplasm] + phosphate [cytoplasm]. D-methionine transport via ABC system, encoded by LACJE0001_RS01720 and LACJE0001_RS01710 and unknown gene. MetaNetX MNXR3489.
- ATP [cytoplasm] + H2O [cytoplasm] + L-Methionine Sulfoxide [extracellular] -> ADP [cytoplasm] + H+ [cytoplasm] + L-Methionine Sulfoxide [cytoplasm] + phosphate [cytoplasm]. L-methionine S-oxide transport via ABC system, encoded by unknown gene and LACJE0001_RS01720 and LACJE0001_RS01710. MetaNetX MNXR3496.
- ATP [cytoplasm] + H2O [cytoplasm] + L-methionine-R-sulfoxide [extracellular] -> ADP [cytoplasm] + H+ [cytoplasm] + L-methionine-R-sulfoxide [cytoplasm] + phosphate [cytoplasm]. L-methionine R-oxide transport via ABC system, encoded by LACJE0001_RS01710 and LACJE0001_RS01720 and unknown gene. MetaNetX MNXR27805.
- ATP [cytoplasm] + H2O [cytoplasm] + L-methionine [extracellular] -> ADP [cytoplasm] + H+ [cytoplasm] + L-methionine [cytoplasm] + phosphate [cytoplasm]. L-methionine transport via ABC system, encoded by 596325.3.337_24.peg or 596325.3.338_23.peg or 596325.3.339_25.peg. MetaNetX MNXR3503.
- H+ [extracellular] + Misonidazole Glucuronide [extracellular] -> H+ [cytoplasm] + Misonidazole Glucuronide [cytoplasm]. Glucuronate transport in via proton symport Misonidazole Glucuronide, no gene assigned.
- Misonidazole [cytoplasm] -> Misonidazole [extracellular]. beta-glucuronidase reaction product export Misonidazole, no gene assigned.
- Menaquinone 7 [extracellular] -> Menaquinone 7 [cytoplasm]. Menaquinone secretion (menaquinone 7), no gene assigned. MetaNetX MNXR80882.
- Menaquinone 8 [cytoplasm] <-> Menaquinone 8 [extracellular]. Menaquinone Secretion/ Uptake (Menaquinone 8), no gene assigned.
- D-Mannitol [extracellular] + Phosphoenolpyruvate [cytoplasm] -> D-Mannitol 1-phosphate [cytoplasm] + Pyruvate [cytoplasm]. mannitol transport via PEP:Pyr PTS, encoded by LACJE0001_RS02820 and unknown genes. MetaNetX MNXR38088.
- ATP [cytoplasm] + H2O [cytoplasm] + Mn2+ [extracellular] -> ADP [cytoplasm] + H+ [cytoplasm] + Mn2+ [cytoplasm] + phosphate [cytoplasm]. manganese transport via ABC system (EC 3.6.3.35), encoded by unknown gene and LACJE0001_RS00895 and unknown genes. MetaNetX MNXR19986.
- H+ [extracellular] + Morphine 3-Glucuronide [extracellular] -> H+ [cytoplasm] + Morphine 3-Glucuronide [cytoplasm]. Glucuronate transport in via proton symport Morphine 3-Glucuronide, no gene assigned.
- H+ [extracellular] + Morphine 6-Glucuronide [extracellular] -> H+ [cytoplasm] + Morphine 6-Glucuronide [cytoplasm]. Glucuronate transport in via proton symport Morphine 6-Glucuronide, no gene assigned.
- Morphine [cytoplasm] -> Morphine [extracellular]. beta-glucuronidase reaction product export Morphine, no gene assigned.
- H+ [extracellular] + Metronidazole Beta-D-Glucuronide [extracellular] -> H+ [cytoplasm] + Metronidazole Beta-D-Glucuronide [cytoplasm]. Glucuronate transport in via proton symport Metronidazole Beta-D-Glucuronide, no gene assigned.
- Metronidazole [cytoplasm] -> Metronidazole [extracellular]. beta-glucuronidase reaction product export Metronidazole, no gene assigned.
- ATP [cytoplasm] + H2O [cytoplasm] + Nicotinate [extracellular] -> ADP [cytoplasm] + H+ [cytoplasm] + Nicotinate [cytoplasm] + phosphate [cytoplasm]. Nicotinic acid transport in via ABC transporter, no gene assigned.
- H+ [extracellular] + Sodium [cytoplasm] -> H+ [cytoplasm] + Sodium [extracellular]. sodium transport out via proton antiport, encoded by LACJE0001_RS07030 or (LACJE0001_RS07030 and WP_034535673.1).
- H+ [cytoplasm] + Nicotinamide [cytoplasm] <-> H+ [extracellular] + Nicotinamide [extracellular]. Nicotinamide transport by proton symport reversible, no gene assigned. MetaNetX MNXR29121.
- Ammonium [extracellular] <-> Ammonium [cytoplasm]. Transport of Ammonium ion (EC 3.2.1.18), no gene assigned. MetaNetX MNXR82602.
- H+ [extracellular] + Nisoldipine (M5) Glucuronide [extracellular] -> H+ [cytoplasm] + Nisoldipine (M5) Glucuronide [cytoplasm]. Glucuronate transport in via proton symport Nisoldipine (M5) Glucuronide, no gene assigned.
- Nisoldipine (M5) [cytoplasm] -> Nisoldipine (M5) [extracellular]. beta-glucuronidase reaction product export Nisoldipine (M5), no gene assigned.
- H+ [extracellular] + Norverapamil Glucuronide [extracellular] -> H+ [cytoplasm] + Norverapamil Glucuronide [cytoplasm]. Glucuronate transport in via proton symport Norverapamil Glucuronide, no gene assigned.